Xylan degradation in Chitinophaga eiseniae

Class: Glycan degradation. Proteins placed by automatic annotation (unreviewed entries).

Other members. Genes: SAMN04488128_104188 (A0A1T4T956), HGH91_30205 (A0A847SRD3)
